Organism: Hymenobacter jejuensis. Proteins placed by automatic annotation (unreviewed entries).

Sub-pathway: FAD from FMN
Step 1 of 1: FAD synthase (EC 2.7.7.2); riboflavin kinase (EC 2.7.1.26). Genes: FHG12_13995 (A0A5B8A3D3)
  FMN + ATP + H(+) = FAD + diphosphate [RHEA:17237]
  riboflavin + ATP = FMN + ADP + H(+) [RHEA:14357]

Pathway: FAD biosynthesis (cofactor biosynthesis) in Hymenobacter jejuensis.
